A KEGG organism pathway
Organism: Macaca fascicularis (crab-eating macaque) (Eukaryotes > Animals > Mammals > Primates)
Genes are placed on KEGG's reference pathway by orthology. The organism may not use every step.

Interactions and regulation (reference wiring, genes placed by orthology)
- Estradiol-17beta binds ESR1/ESR2.
- Estradiol-17beta activates GPER1.
- GPER1 activates GNAS/107126444 [GNAS].
- GNAS/107126444 [GNAS] activates SRC and ADCY1 group (ADCY1, ADCY2, ADCY3, ADCY4, ADCY5, ADCY6, ADCY7, ADCY8, ADCY9).
- SRC activates MMP2/MMP9.
- MMP2/MMP9 activates HBEGF.
- HBEGF activates HBEGF.
- HBEGF activates EGFR.
- EGFR activates SHC1 group (SHC1, SHC2, SHC3, SHC4) and PIK3CA group (PIK3CA, PIK3CB, PIK3CD, PIK3R1, PIK3R2, PIK3R3).
- SHC1 group activates GRB2.
- GRB2 activates SOS1/SOS2.
- SOS1/SOS2 activates HRAS/KRAS/NRAS.
- HRAS/KRAS/NRAS activates RAF1.
- RAF1 activates MAP2K1/MAP2K2.
- MAP2K1/MAP2K2 activates MAPK3/MAPK1.
- MAPK3/MAPK1 activates ESR1/ESR2 and CREB1 group (CREB1, ATF2, ATF4, CREB3L4, CREB3L3, CREB3, CREB3L1, CREB3L2, CREB5, ATF6B) by phosphorylation.
- ESR1/ESR2 binds FOS/JUN/SP1.
- PIK3CA group indirectly activates AKT2/AKT1/AKT3.
- ADCY1 group activates 3',5'-Cyclic AMP.
- 3',5'-Cyclic AMP activates PRKACB/PRKACG/PRKACA.
- PRKACB/PRKACG/PRKACA inhibits RAF1.
- The complex of NCOA1/NCOA2/NCOA3 + ESR1/ESR2 induces expression of BCL2, EBAG9, KRT40 group (KRT40, KRT39, KRT23, KRT20, KRT12, KRT10, KRT33A, KRT34, KRT37, KRT38, KRT32, KRT35, KRT18, KRT36, KRT13, KRT15, KRT19, KRT9, KRT14, KRT16, KRT17, KRT26, KRT25, KRT28, KRT27, 102115317 [KRT1], 102117382 [KRT1], 102127963 [KRT1], 102127965 [KRT1], 102128765 [KRT1], 102129383 [KRT1], 102130077 [KRT1], 102134689 [KRT1], 102140578 [KRT1], 102141193 [KRT1], 102144268 [KRT1], 102145782 [KRT1], 107126985 [KRT1], 123574677 [KRT1]), CTSD, TFF1, PGR and GREB1.
- The complex of NCOA1/NCOA2/NCOA3 + ESR1/ESR2 induces expression of TFF1, PGR, TGFA and RARA.
- POMC activates OPRM1.
- OPRM1 activates GNAI2 group (GNAI2, GNAI3, GNAI1, GNAO1).
- GNAI2 group activates KCNJ3 group (KCNJ3, KCNJ6, KCNJ9, KCNJ5).
- 4-Aminobutanoate activates GABBR1/GABBR2.
- GABBR1/GABBR2 activates GNAI2 group.
- GRM1 activates GNAQ.
- GNAQ activates PLCB4 group (PLCB4, PLCB3, PLCB2, PLCB1).
- PLCB4 group activates Diacylglycerol and D-myo-Inositol 1,4,5-trisphosphate.
- D-myo-Inositol 1,4,5-trisphosphate activates ITPR1/ITPR2/ITPR3.
- Diacylglycerol activates PRKCD.
- PRKCD activates ADCY1 group.
- PRKACB/PRKACG/PRKACA inhibits KCNJ3 group.
- PRKACB/PRKACG/PRKACA activates CREB1 group by phosphorylation.
- Calcium cation activates CALM2 group (CALM2, CALM3, CALML3, CALML6, CALML4, CALM1, CALML5, 102144138 [CALM], 135970143 [CALM]).
- CALM2 group activates NOS3.
- NOS3 activates Nitric oxide.
- Nitric oxide activates CREB1 group.
- Estradiol-17beta activates ESR1/ESR2.
- ESR1/ESR2 activates SRC.
- SRC activates PIK3CA group and HRAS/KRAS/NRAS.
- AKT2/AKT1/AKT3 activates NOS3.

Genes
- PIK3CA (102122725): phosphatidylinositol 4,5-bisphosphate 3-kinase catalytic subunit alpha isoform isoform X1 [K00922; EC 2.7.1.153]
- PIK3CB (102142026): phosphatidylinositol 4,5-bisphosphate 3-kinase catalytic subunit beta isoform [K00922; EC 2.7.1.153]
- PIK3CD (102143464): phosphatidylinositol 4,5-bisphosphate 3-kinase catalytic subunit delta isoform isoform X1 [K00922; EC 2.7.1.153]
- CTSD (102125635): cathepsin D isoform X2 [K01379; EC 3.4.23.5]
- MMP2 (101865544): 72 kDa type IV collagenase [K01398; EC 3.4.24.24]
- MMP9 (102117693): matrix metalloproteinase-9 [K01403; EC 3.4.24.35]
- BCL2 (102138212): apoptosis regulator Bcl-2 [K02161]
- CALM2 (101865168): calmodulin-2 isoform X2 [K02183]
- CALM3 (101866377): calmodulin-3 [K02183]
- CALML3 (102114795): calmodulin-like protein 3 [K02183]
- CALML6 (102119159): calmodulin-like protein 6 isoform X1 [K02183]
- CALML4 (102122343): LOW QUALITY PROTEIN: calmodulin-like protein 4 [K02183]
- CALM1 (102131162): calmodulin-1 [K02183]
- 102144138: calmodulin-1 [K02183]
- CALML5 (102146976): calmodulin-like protein 5 [K02183]
- 135970143: calmodulin [K02183]
- PIK3R1 (101866246): phosphatidylinositol 3-kinase regulatory subunit alpha isoform X2 [K02649]
- PIK3R2 (102124804): phosphatidylinositol 3-kinase regulatory subunit beta [K02649]
- PIK3R3 (102137291): phosphatidylinositol 3-kinase regulatory subunit gamma isoform X1 [K02649]
- HRAS (102118744): GTPase HRas [K02833]
- SOS1 (102135079): son of sevenless homolog 1 isoform X1 [K03099]
- SOS2 (102138313): son of sevenless homolog 2 isoform X1 [K03099]
- HSPA1A (101925240): heat shock 70 kDa protein 1A [K03283]
- HSPA1L (101926012): heat shock 70 kDa protein 1-like isoform X2 [K03283]
- 102129925: LOW QUALITY PROTEIN: heat shock cognate 71 kDa protein-like [K03283]
- HSPA8 (102131294): heat shock cognate 71 kDa protein [K03283]
- HSPA6 (102143176): LOW QUALITY PROTEIN: heat shock 70 kDa protein 6 [K03283]
- 123572795: heat shock 70 kDa protein 1A [K03283]
- HSP90AA1 (101866865): heat shock protein HSP 90-alpha [K04079]
- HSP90AB1 (101926380): heat shock protein HSP 90-beta [K04079]
- 102123807: LOW QUALITY PROTEIN: heat shock protein HSP 90-alpha-like [K04079]
- OPRM1 (102123390): mu-type opioid receptor isoform X2 [K04215]
- GPER1 (102135906): G-protein coupled estrogen receptor 1 [K04246]
- PRKACB (101926461): cAMP-dependent protein kinase catalytic subunit beta isoform X3 [K04345; EC 2.7.11.11]
- PRKACG (102117414): cAMP-dependent protein kinase catalytic subunit gamma [K04345; EC 2.7.11.11]
- PRKACA (102142443): cAMP-dependent protein kinase catalytic subunit alpha [K04345; EC 2.7.11.11]
- EGFR (102138724): epidermal growth factor receptor isoform X1 [K04361; EC 2.7.10.1]
- GRB2 (102118276): growth factor receptor-bound protein 2 isoform X1 [K04364]
- RAF1 (102125312): RAF proto-oncogene serine/threonine-protein kinase isoform X1 [K04366; EC 2.7.11.1]
- MAP2K1 (102141214): dual specificity mitogen-activated protein kinase kinase 1 isoform X1 [K04368; EC 2.7.12.2]
- MAP2K2 (102140855): dual specificity mitogen-activated protein kinase kinase 2 isoform X1 [K04369; EC 2.7.12.2]
- MAPK3 (102116996): mitogen-activated protein kinase 3 isoform X1 [K04371; EC 2.7.11.24]
- MAPK1 (102145011): mitogen-activated protein kinase 1 [K04371; EC 2.7.11.24]
- ATF4 (102117938): cyclic AMP-dependent transcription factor ATF-4 [K04374]
- FOS (102143716): protein C-Fos [K04379]
- JUN (102126446): transcription factor Jun [K04448]
- ATF2 (101925838): cyclic AMP-dependent transcription factor ATF-2 isoform X1 [K04450]
- AKT2 (102132744): RAC-beta serine/threonine-protein kinase isoform X1 [K04456; EC 2.7.11.1]
- AKT1 (102142406): RAC-alpha serine/threonine-protein kinase [K04456; EC 2.7.11.1]
- AKT3 (102144461): RAC-gamma serine/threonine-protein kinase isoform X4 [K04456; EC 2.7.11.1]
- GNAO1 (102131761): guanine nucleotide-binding protein G(o) subunit alpha isoform X1 [K04534]
- GRM1 (102145647): metabotropic glutamate receptor 1 isoform X1 [K04603]
- GABBR1 (101925799): gamma-aminobutyric acid type B receptor subunit 1 isoform X3 [K04615]
- GABBR2 (102117646): gamma-aminobutyric acid type B receptor subunit 2 isoform X1 [K04615]
- GNAI2 (101926144): guanine nucleotide-binding protein G(I) subunit alpha-2 [K04630]
- GNAI3 (102119905): guanine nucleotide-binding protein G(I) subunit alpha-3 [K04630]
- GNAI1 (102140224): guanine nucleotide-binding protein G(I) subunit alpha-1 isoform X1 [K04630]
- GNAS (102145630): guanine nucleotide-binding protein G(s) subunit alpha isoform X15 [K04632]
- 107126444: neuroendocrine secretory protein 55 [K04632]
- GNAQ (102130397): guanine nucleotide-binding protein G(q) subunit alpha isoform X1 [K04634]
- SP1 (102115996): transcription factor Sp1 isoform X3 [K04684]
- ITPR1 (101865389): inositol 1,4,5-trisphosphate-gated calcium channel ITPR1 isoform X2 [K04958]
- ITPR2 (102115744): inositol 1,4,5-trisphosphate-gated calcium channel ITPR2 isoform X1 [K04959]
- ITPR3 (102116003): inositol 1,4,5-trisphosphate-gated calcium channel ITPR3 isoform X1 [K04960]
- KCNJ3 (102123532): G protein-activated inward rectifier potassium channel 1 isoform X1 [K04997]
- KCNJ5 (102134496): G protein-activated inward rectifier potassium channel 4 isoform X2 [K04999]
- KCNJ6 (102127724): G protein-activated inward rectifier potassium channel 2 [K05000]
- KCNJ9 (102147075): G protein-activated inward rectifier potassium channel 3 isoform X2 [K05002]
- POMC (102127286): pro-opiomelanocortin [K05228]
- SRC (102116225): proto-oncogene tyrosine-protein kinase Src isoform X1 [K05704; EC 2.7.10.2]
- PLCB4 (101925220): 1-phosphatidylinositol 4,5-bisphosphate phosphodiesterase beta-4 isoform X2 [K05858; EC 3.1.4.11]
- PLCB3 (102123165): 1-phosphatidylinositol 4,5-bisphosphate phosphodiesterase beta-3 [K05858; EC 3.1.4.11]
- PLCB2 (102136896): 1-phosphatidylinositol 4,5-bisphosphate phosphodiesterase beta-2 isoform X1 [K05858; EC 3.1.4.11]
- PLCB1 (102140615): 1-phosphatidylinositol 4,5-bisphosphate phosphodiesterase beta-1 isoform X1 [K05858; EC 3.1.4.11]
- CREB1 (102141699): cyclic AMP-responsive element-binding protein 1 isoform X2 [K05870]
- PRKCD (102136158): protein kinase C delta type [K06068; EC 2.7.11.13]
- SHC1 (102142777): SHC-transforming protein 1 isoform X1 [K06279]
- 102115317: keratin, type I cytoskeletal 18-like [K07604]
- 102117382: keratin, type I cytoskeletal 18-like [K07604]
- KRT40 (102121062): keratin, type I cytoskeletal 40 [K07604]
- KRT39 (102121439): keratin, type I cytoskeletal 39 [K07604]
- KRT23 (102121829): keratin, type I cytoskeletal 23 [K07604]
- KRT20 (102122225): keratin, type I cytoskeletal 20 [K07604]
- KRT12 (102122834): keratin, type I cytoskeletal 12 [K07604]
- KRT10 (102123201): keratin, type I cytoskeletal 10 isoform X2 [K07604]
- KRT33A (102127570): keratin, type I cuticular Ha3-I [K07604]
- 102127963: keratin, type I cuticular Ha3-II [K07604]
- 102127965: keratin, type I cytoskeletal 18-like [K07604]
- KRT34 (102128372): keratin, type I cuticular Ha4 [K07604]
- 102128765: keratin, type I cuticular Ha1 [K07604]
- 102129383: keratin, type I cuticular Ha7-like [K07604]
- KRT37 (102129765): keratin, type I cuticular Ha7 [K07604]
- 102130077: keratin, type I cytoskeletal 18-like [K07604]
- KRT38 (102130411): keratin, type I cuticular Ha8 [K07604]
- KRT32 (102130806): keratin, type I cuticular Ha2 [K07604]
- KRT35 (102131180): keratin, type I cuticular Ha5 [K07604]
- KRT18 (102131230): keratin, type I cytoskeletal 18 [K07604]
- KRT36 (102131577): keratin, type I cuticular Ha6 [K07604]
- KRT13 (102131960): keratin, type I cytoskeletal 13 [K07604]
- KRT15 (102132589): keratin, type I cytoskeletal 15 [K07604]
- KRT19 (102133217): keratin, type I cytoskeletal 19 [K07604]
- KRT9 (102133607): keratin, type I cytoskeletal 9 [K07604]
- KRT14 (102133997): keratin, type I cytoskeletal 14 [K07604]
- KRT16 (102134405): keratin, type I cytoskeletal 16 [K07604]
- 102134689: type I keratin, acidic [K07604]
- KRT17 (102134759): keratin, type I cytoskeletal 17 [K07604]
- 102140578: keratin, type I cytoskeletal 24 [K07604]
- KRT26 (102140971): keratin, type I cytoskeletal 26 [K07604]
- 102141193: keratin, type I cytoskeletal 18-like [K07604]
- KRT25 (102141368): keratin, type I cytoskeletal 25 [K07604]
- KRT28 (102141759): keratin, type I cytoskeletal 28 [K07604]
- KRT27 (102142160): keratin, type I cytoskeletal 27 [K07604]
- 102144268: keratin, type I cytoskeletal 18-like [K07604]
- 102145782: LOW QUALITY PROTEIN: keratin, type I cytoskeletal 19-like [K07604]
- 107126985: keratin, type I cytoskeletal 18-like [K07604]
- 123574677: keratin, type I cytoskeletal 18 [K07604]
- KRAS (102131483): GTPase KRas isoform X1 [K07827]
- NRAS (102137913): GTPase NRas [K07828]
- ADCY1 (102147015): adenylate cyclase type 1 isoform X1 [K08041; EC 4.6.1.1]
- ADCY2 (102130114): adenylate cyclase type 2 [K08042; EC 4.6.1.1]
- ADCY3 (101925741): adenylate cyclase type 3 isoform X3 [K08043; EC 4.6.1.1]
- ADCY4 (102123837): adenylate cyclase type 4 isoform X1 [K08044; EC 4.6.1.1]
- ADCY5 (102135142): adenylate cyclase type 5 isoform X1 [K08045; EC 4.6.1.1]
- ADCY6 (102116122): adenylate cyclase type 6 [K08046; EC 4.6.1.1]
- ADCY7 (102125718): adenylate cyclase type 7 isoform X1 [K08047; EC 4.6.1.1]
- ADCY8 (102144854): adenylate cyclase type 8 isoform X1 [K08048; EC 4.6.1.1]
- ADCY9 (102135923): adenylate cyclase type 9 isoform X1 [K08049; EC 4.6.1.1]
- HBEGF (102120009): proheparin-binding EGF-like growth factor [K08523]
- RARA (102132722): retinoic acid receptor alpha isoform X2 [K08527]
- ESR1 (102115223): estrogen receptor isoform X1 [K08550]
- ESR2 (102143451): estrogen receptor beta isoform X1 [K08551]
- PGR (102128337): progesterone receptor [K08556]
- TGFA (102145541): protransforming growth factor alpha isoform X2 [K08774]
- CREB5 (102123367): cyclic AMP-responsive element-binding protein 5 isoform X1 [K09047]
- CREB3L4 (102134095): cyclic AMP-responsive element-binding protein 3-like protein 4 isoform X2 [K09048]
- CREB3L3 (102136437): cyclic AMP-responsive element-binding protein 3-like protein 3 isoform X1 [K09048]
- CREB3 (102139679): cyclic AMP-responsive element-binding protein 3 [K09048]
- CREB3L1 (102142378): cyclic AMP-responsive element-binding protein 3-like protein 1 [K09048]
- CREB3L2 (102146405): cyclic AMP-responsive element-binding protein 3-like protein 2 isoform X1 [K09048]
- ATF6B (102129446): cyclic AMP-dependent transcription factor ATF-6 beta isoform X1 [K09049]
- NCOA1 (101925525): nuclear receptor coactivator 1 isoform X1 [K09101; EC 2.3.1.48]
- HSP90B1 (101926487): endoplasmin [K09487]
- 102136375: LOW QUALITY PROTEIN: endoplasmin-like [K09487]
- FKBP4 (101925759): peptidyl-prolyl cis-trans isomerase FKBP4 isoform X1 [K09571; EC 5.2.1.8]
- FKBP5 (102122018): peptidyl-prolyl cis-trans isomerase FKBP5 [K09571; EC 5.2.1.8]
- NCOA2 (102130545): nuclear receptor coactivator 2 [K11255]
- NCOA3 (102145890): nuclear receptor coactivator 3 isoform X1 [K11256; EC 2.3.1.48]
- NOS3 (102143504): nitric oxide synthase 3 isoform X1 [K13242; EC 1.14.13.39]
- SHC2 (102125325): SHC-transforming protein 2 isoform X1 [K17447]
- SHC3 (102130150): SHC-transforming protein 3 isoform X1 [K17448]
- SHC4 (102130383): SHC-transforming protein 4 isoform X1 [K17449]
- EBAG9 (101866316): estrogen receptor-binding fragment-associated gene 9 protein [K22455]
- TFF1 (102127360): trefoil factor 1 [K22456]
- GREB1 (102128590): growth regulating estrogen receptor binding 1 [K27477]

The pathway described above: Estrogen signaling pathway - Macaca fascicularis (crab-eating macaque)
KEGG pathway mcf04915
Class: Organismal Systems > Endocrine system

Estrogens are steroid hormones that regulate a plethora of physiological processes in mammals, including reproduction, cardiovascular protection, bone integrity, cellular homeostasis, and behavior. Estrogen mediates its cellular actions through two signaling pathways classified as "nuclear-initiated steroid signaling" and "membrane-initiated steroid signaling". In the "nuclear" pathway, estrogen binds either ERalpha or ERbeta, which in turn translocates to the nucleus, binds DNA at ERE elements and activates the expression of ERE-dependent genes. In "membrane" pathway, Estrogen can exert its actions through a subpopulation of ER at the plasma membrane (mER) or novel G-protein coupled E2 receptors (GPER). Upon activation of these receptors various signaling pathways (i.e. Ca2+, cAMP, protein kinase cascades) are rapidly activated and ultimately influence downstream transcription factors.
